Protein lipoylation via exogenous pathway in Mycoplasma mobile 163K

Class: Protein modification. Proteins placed by automatic annotation (unreviewed entries).

Sub-pathway: protein N(6)-(lipoyl)lysine from lipoate
Step 1 of 2: lipoate--protein ligase (EC 6.3.1.20). Genes: lplA (MMOB0580, Q6KIN2)
  L-lysyl-[lipoyl-carrier protein] + (R)-lipoate + ATP = N(6)-[(R)-lipoyl]-L-lysyl-[lipoyl-carrier protein] + AMP + diphosphate + H(+) [RHEA:49288]
